DNA replication in Candidatus Enterovibrio escicola

Class: Genetic information processing. Proteins placed by automatic annotation (unreviewed entries).

Member: ribonucleoside-diphosphate reductase (EC 1.17.4.1). Genes: BTN49_1969 (A0A2A5T2P7)
  a 2'-deoxyribonucleoside 5'-diphosphate + [thioredoxin]-disulfide + H2O = a ribonucleoside 5'-diphosphate + [thioredoxin]-dithiol [RHEA:23252]
Other members. Genes: BTN49_1970 (A0A2A5T2S0)
